AGORA2 Rikenella microfusus DSM 15922: Pentose phosphate pathway
Organism: Rikenella microfusus DSM 15922
10 reactions and 11 genes.

1. 2-Deoxy-D-ribose-5-phosphate acetaldehyde-lyase (DRPAr), EC 4.1.2.4
   2-deoxy-D-ribose 5-phosphate(2-) ⇌ Acetaldehyde + Glyceraldehyde 3-phosphate  (cytosol)
   Genes: deoC [RIKMI_RS0106850]

2. 2-dehydro-3-deoxy-D-gluconate-6-phosphate (EDA_R), EC 4.1.2.14
   2-Dehydro-3-deoxy-D-gluconate 6-phosphate ⇌ Glyceraldehyde 3-phosphate + Pyruvate  (cytosol)
   Genes: RIKMI_RS0111185 and RIKMI_RS0111185

3. Transaldolase (TALA), EC 2.2.1.2
   Glyceraldehyde 3-phosphate + Sedoheptulose 7-phosphate ⇌ D-Erythrose 4-phosphate + D-Fructose 6-phosphate  (cytosol)
   Genes: fsa [RIKMI_RS0105260]

4. Sedoheptulose 1,7-bisphosphate D-glyceraldehyde-3-phosphate-lyase (FBA3), EC 4.1.2.13
   Sedoheptulose 1,7-bisphosphate ⇌ Dihydroxyacetone phosphate + D-Erythrose 4-phosphate  (cytosol)
   Genes: fbaA [RIKMI_RS0100450]

5. Transketolase (TKT2), EC 2.2.1.1
   D-Erythrose 4-phosphate + D-xylulose 5-phosphate(2-) ⇌ D-Fructose 6-phosphate + Glyceraldehyde 3-phosphate  (cytosol)
   Genes: RIKMI_RS0103155 or RIKMI_RS0103150

6. Transketolase (TKT1), EC 2.2.1.1
   alpha-D-Ribose 5-phosphate + D-xylulose 5-phosphate(2-) ⇌ Glyceraldehyde 3-phosphate + Sedoheptulose 7-phosphate  (cytosol)
   Genes: RIKMI_RS0103155 or RIKMI_RS0103150

7. ATPSedoheptulose 7-phosphate 1-phosphotransferase (PFK_3), EC 2.7.1.11
   ATP + Sedoheptulose 7-phosphate → ADP + H+ + Sedoheptulose 1,7-bisphosphate  (cytosol)
   Genes: RIKMI_RS0100455 or RIKMI_RS0100945

8. Phosphoribosylpyrophosphate Synthetase (PRPPS), EC 2.7.6.1
   ATP + alpha-D-Ribose 5-phosphate ⇌ AMP + H+ + 5-Phospho-alpha-D-ribose 1-diphosphate  (cytosol)
   Genes: RIKMI_RS0100495

9. Ribose-5-Phosphate Isomerase (RPI), EC 5.3.1.6
   alpha-D-Ribose 5-phosphate ⇌ D-ribulose 5-phosphate(2-)  (cytosol)
   Genes: rpiB [RIKMI_RS0104865]

10. Ribulose 5-Phosphate 3-Epimerase (RPE), EC 5.1.3.1
   D-ribulose 5-phosphate(2-) ⇌ D-xylulose 5-phosphate(2-)  (cytosol)
   Genes: rpe [RIKMI_RS0109995]

Genes: deoC, RIKMI_RS0111185, fbaA, RIKMI_RS0100455, RIKMI_RS0100945, RIKMI_RS0100495, rpe, rpiB, fsa, RIKMI_RS0103155, RIKMI_RS0103150